ATP biosynthesis

Organism: Rosa chinensis
Source: RchinensisCyc enzyme list, placed on PMN pathways by enzyme name (computationally predicted pathway/genome database)

Steps:
1. ADP [in] + phosphate [in] + 4 H+ [out] <=> ATP [in] + H2O [in] + 3 H+ [in] (EC 7.1.2.2; ATPSYN-RXN; location: inner membrane (sensu Gram-negative Bacteria))
   enzyme: ATP synthase, encoded by RcHm_v2.0_Chr5g0001541, RcHm_v2.0_Chr5g0002961, RcHm_v2.0_Chr3g0451151, RcHm_v2.0_Chr1g0384521, RcHm_v2.0_Chr3g0460081, RcHm_v2.0_CPg0502121, RcHm_v2.0_CPg0502131, RcHm_v2.0_CPg0502461, RcHm_v2.0_Chr5g0029951, RcHm_v2.0_Chr5g0029961, RcHm_v2.0_Chr5g0029971, RcHm_v2.0_Chr3g0469521, RcHm_v2.0_Chr5g0040181, RcHm_v2.0_Chr5g0041721, RcHm_v2.0_Chr7g0183071, RcHm_v2.0_Chr7g0228271, RcHm_v2.0_Chr7g0228351, RcHm_v2.0_Chr7g0228781, RcHm_v2.0_Chr7g0228791, RcHm_v2.0_Chr7g0228801, RcHm_v2.0_Chr6g0257291, RcHm_v2.0_Chr3g0487251, RcHm_v2.0_Chr6g0257961, RcHm_v2.0_Chr6g0259501, RcHm_v2.0_Chr3g0497001, RcHm_v2.0_Chr2g0149541, RcHm_v2.0_Chr2g0150171, RcHm_v2.0_Chr2g0150691, RcHm_v2.0_Chr2g0150801, RcHm_v2.0_Chr1g0336251, RcHm_v2.0_MTg0498251, RcHm_v2.0_Chr7g0195681, RcHm_v2.0_Chr6g0272941, RcHm_v2.0_MTg0498901, RcHm_v2.0_MTg0499051, RcHm_v2.0_MTg0499211, RcHm_v2.0_Chr1g0363451, RcHm_v2.0_Chr7g0179061, RcHm_v2.0_Chr4g0426951, RcHm_v2.0_Chr4g0433891, RcHm_v2.0_Chr4g0434561

Genes (41): RcHm_v2.0_Chr5g0001541, RcHm_v2.0_Chr5g0002961, RcHm_v2.0_Chr3g0451151, RcHm_v2.0_Chr1g0384521, RcHm_v2.0_Chr3g0460081, RcHm_v2.0_CPg0502121, RcHm_v2.0_CPg0502131, RcHm_v2.0_CPg0502461, RcHm_v2.0_Chr5g0029951, RcHm_v2.0_Chr5g0029961, RcHm_v2.0_Chr5g0029971, RcHm_v2.0_Chr3g0469521, RcHm_v2.0_Chr5g0040181, RcHm_v2.0_Chr5g0041721, RcHm_v2.0_Chr7g0183071, RcHm_v2.0_Chr7g0228271, RcHm_v2.0_Chr7g0228351, RcHm_v2.0_Chr7g0228781, RcHm_v2.0_Chr7g0228791, RcHm_v2.0_Chr7g0228801, RcHm_v2.0_Chr6g0257291, RcHm_v2.0_Chr3g0487251, RcHm_v2.0_Chr6g0257961, RcHm_v2.0_Chr6g0259501, RcHm_v2.0_Chr3g0497001, RcHm_v2.0_Chr2g0149541, RcHm_v2.0_Chr2g0150171, RcHm_v2.0_Chr2g0150691, RcHm_v2.0_Chr2g0150801, RcHm_v2.0_Chr1g0336251, RcHm_v2.0_MTg0498251, RcHm_v2.0_Chr7g0195681, RcHm_v2.0_Chr6g0272941, RcHm_v2.0_MTg0498901, RcHm_v2.0_MTg0499051, RcHm_v2.0_MTg0499211, RcHm_v2.0_Chr1g0363451, RcHm_v2.0_Chr7g0179061, RcHm_v2.0_Chr4g0426951, RcHm_v2.0_Chr4g0433891, RcHm_v2.0_Chr4g0434561

Identifier: PWY-7980
Pathway class: Generation of Precursor Metabolites and Energy
Linked pathways: ATP -> adenosine deoxyribonucleotides de novo biosynthesis II; ADP -> adenosine ribonucleotides de novo biosynthesis
Evidence in the reference record: experimental
